A KEGG organism pathway
Organism: Acinetobacter lactucae (Prokaryotes > Bacteria > other Gammaproteobacteria > Acinetobacter)
The steps and any description are KEGG's general ones. This genome's genes are matched to them by orthology.

## Reaction sequence 1
1) D-Ribulose 5-phosphate <=> D-Arabinose 5-phosphate. D-Arabinose 5-phosphate <=> D-Ribulose 5-phosphate (R01530, EC 5.3.1.13). Catalysed by arabinose-5-phosphate isomerase: OTEC02_12400.
2) D-Arabinose 5-phosphate => 3-Deoxy-D-manno-octulosonate 8-phosphate. 3-Deoxy-D-manno-octulosonate 8-phosphate + Orthophosphate <=> Phosphoenolpyruvate + D-Arabinose 5-phosphate + H2O (R03254, EC 2.5.1.55). Catalysed by 2-dehydro-3-deoxyphosphooctonate aldolase (KDO 8-P synthase): OTEC02_07990.
3) 3-Deoxy-D-manno-octulosonate 8-phosphate => 3-Deoxy-D-manno-octulosonate. 3-Deoxy-D-manno-octulosonate 8-phosphate + H2O <=> 3-Deoxy-D-manno-octulosonate + Orthophosphate (R03350, EC 3.1.3.45). Catalysed by 3-deoxy-D-manno-octulosonate 8-phosphate phosphatase (KDO 8-P phosphatase): OTEC02_12395.
4) 3-Deoxy-D-manno-octulosonate => CMP-3-deoxy-D-manno-octulosonate. CTP + 3-Deoxy-D-manno-octulosonate <=> Diphosphate + CMP-3-deoxy-D-manno-octulosonate (R03351, EC 2.7.7.38). Catalysed by 3-deoxy-manno-octulosonate cytidylyltransferase (CMP-KDO synthetase): OTEC02_10325.

## Reaction sequence 2 (genes listed for only part of it)
1) UDP-N-acetyl-alpha-D-glucosamine => UDP-N-acetyl-2-amino-2-deoxy-D-glucuronate. UDP-N-acetyl-alpha-D-glucosamine + 2 NAD+ + H2O <=> UDP-N-acetyl-2-amino-2-deoxy-D-glucuronate + 2 NADH + 2 H+ (R00421, EC 1.1.1.136). Catalysed by UDP-N-acetyl-D-glucosamine/UDP-N-acetyl-D-galactosamine dehydrogenase: OTEC02_18510.
2) UDP-N-acetyl-2-amino-2-deoxy-D-glucuronate <=> UDP-N-acetyl-D-galactosaminuronic acid. Reaction R08706. No gene is listed for this step.
3) From the substrate of step 1: UDP-N-acetyl-alpha-D-glucosamine => UDP-N-acetyl-D-galactosamine. Reaction R00418. No gene is listed for this step.
4) UDP-N-acetyl-D-galactosamine => UDP-N-acetyl-D-galactosaminuronic acid. UDP-N-acetyl-D-galactosamine + 2 NAD+ + H2O <=> UDP-N-acetyl-D-galactosaminuronic acid + 2 NADH + 2 H+ (R06894, EC 1.1.1.-). Catalysed by UDP-N-acetyl-D-glucosamine/UDP-N-acetyl-D-galactosamine dehydrogenase: OTEC02_18510.

## Further reactions
UDP-glucose => UDP-glucuronate. UDP-glucose + H2O + 2 NAD+ <=> UDP-glucuronate + 2 NADH + 2 H+ (R00286, EC 1.1.1.22). Catalysed by UDPglucose 6-dehydrogenase: OTEC02_18445.
GDP-4-amino-4,6-dideoxy-alpha-D-mannose => GDP-4-acetamido-4,6-dideoxy-alpha-D-mannose. Acetyl-CoA + GDP-4-amino-4,6-dideoxy-alpha-D-mannose <=> CoA + GDP-4-acetamido-4,6-dideoxy-alpha-D-mannose (R10514, EC 2.3.1.227). Catalysed by GDP-perosamine N-acetyltransferase: OTEC02_18475.
UDP-N-acetyl-alpha-D-glucosamine <=> UDP-N-acetyl-D-mannosamine (R00420, EC 5.1.3.14). Catalysed by UDP-N-acetylglucosamine 2-epimerase (non-hydrolysing): OTEC02_04930.
D-Glucose 1-phosphate <=> UDP-glucose. UTP + D-Glucose 1-phosphate <=> Diphosphate + UDP-glucose (R00289, EC 2.7.7.9). Catalysed by UTP--glucose-1-phosphate uridylyltransferase: OTEC02_18450.
N-Acetyl-alpha-D-glucosamine 1-phosphate => UDP-N-acetyl-alpha-D-glucosamine. UTP + N-Acetyl-alpha-D-glucosamine 1-phosphate <=> Diphosphate + UDP-N-acetyl-alpha-D-glucosamine (R00416, EC 2.7.7.23). Catalysed by bifunctional UDP-N-acetylglucosamine pyrophosphorylase / glucosamine-1-phosphate N-acetyltransferase: OTEC02_00450.

Name of this pathway: O-Antigen nucleotide sugar biosynthesis - Acinetobacter lactucae
KEGG pathway alc00541
Class: Metabolism > Glycan biosynthesis and metabolism

## Modules complete in this genome
CMP-KDO biosynthesis, ribulose-5P => CMP-KDO (M00063)
